Organism: Sphingobacterium haloxyli. Proteins placed by automatic annotation (unreviewed entries).

Sub-pathway: N(2)-acetyl-L-ornithine from L-glutamate
Step 2 of 4: acetylglutamate kinase (EC 2.7.2.8). Genes: argB (C5745_14060, A0A2S9J1R5)
  N-acetyl-L-glutamate + ATP = N-acetyl-L-glutamyl 5-phosphate + ADP [RHEA:14629]
Step 3 of 4: N-acetyl-gamma-glutamyl-phosphate reductase (EC 1.2.1.38). Genes: argC (C5745_14240, A0A2S9J1V2)
  N-acetyl-L-glutamate 5-semialdehyde + phosphate + NADP(+) = N-acetyl-L-glutamyl 5-phosphate + NADPH + H(+) [RHEA:21588]

Sub-pathway: carbamoyl phosphate from bicarbonate
Step 1 of 1: carbamoyl-phosphate synthase (glutamine-hydrolyzing) (EC 6.3.5.5). Genes: carA (C5745_03870, A0A2S9J6F2)
  hydrogencarbonate + L-glutamine + 2 ATP + H2O = carbamoyl phosphate + L-glutamate + 2 ADP + phosphate + 2 H(+) [RHEA:18633]
  L-glutamine + H2O = L-glutamate + NH4(+) [RHEA:15889]

Sub-pathway: L-arginine from L-ornithine and carbamoyl phosphate
Step 3 of 3: argininosuccinate lyase (EC 4.3.2.1). Genes: argH (C5745_14285, A0A2S9J1V5)
  2-(N(omega)-L-arginino)succinate = fumarate + L-arginine [RHEA:24020]

Not placed at a step:
Member: N-succinylornithine carbamoyltransferase (EC 2.1.3.11). Genes: argF' (C5745_14055, A0A2S9J1W0)
  N(2)-succinyl-L-ornithine + carbamoyl phosphate = N(2)-succinyl-L-citrulline + phosphate + H(+) [RHEA:25884]
Other members. Genes: argG (C5745_14235, A0A2S9J1U7)

Pathway: L-arginine biosynthesis (amino-acid biosynthesis) in Sphingobacterium haloxyli.
